Pathway: Aminoacyl-tRNA biosynthesis - Apium graveolens (celery)
KEGG pathway agrv00970
Organism: Apium graveolens (celery) (Eukaryotes > Plants > Eudicots > Parsley family)
Genes are placed on KEGG's reference pathway by orthology. The organism may not use every step.
Only part of this genome's gene assignments is listed here.
Class: Genetic Information Processing > Translation

[Reactions]
  L-Asparaginyl-tRNA(Asn) => L-Aspartyl-tRNA(Asn). L-Asparaginyl-tRNA(Asn) + L-Glutamate + Orthophosphate + ADP <=> L-Aspartyl-tRNA(Asn) + L-Glutamine + ATP + H2O (R04212, EC 6.3.5.6). Catalysed by aspartyl-tRNA(Asn)/glutamyl-tRNA(Gln) amidotransferase subunit C: 141671281.
  Glutaminyl-tRNA => L-Glutamyl-tRNA(Gln). Glutaminyl-tRNA + L-Glutamate + Orthophosphate + ADP <=> L-Glutamyl-tRNA(Gln) + L-Glutamine + ATP + H2O (R03905, EC 6.3.5.7). Catalysed by aspartyl-tRNA(Asn)/glutamyl-tRNA(Gln) amidotransferase subunit C: 141671281.
  Glycine => Glycyl-tRNA(Gly). ATP + Glycine + tRNA(Gly) <=> AMP + Diphosphate + Glycyl-tRNA(Gly) (R03654, EC 6.1.1.14). Catalysed by glycyl-tRNA synthetase: 141661989; glycyl-tRNA synthetase: 141675181.
  L-Lysine => L-Lysyl-tRNA. ATP + L-Lysine + tRNA(Lys) <=> AMP + Diphosphate + L-Lysyl-tRNA (R03658, EC 6.1.1.6). Catalysed by lysyl-tRNA synthetase, class II: 141684345.
  L-Methionyl-tRNA + 10-Formyltetrahydrofolate <=> Tetrahydrofolate + N-Formylmethionyl-tRNA (R03940, EC 2.1.2.9). Catalysed by methionyl-tRNA formyltransferase: 141723371.
  L-Phenylalanine => L-Phenylalanyl-tRNA(Phe). ATP + L-Phenylalanine + tRNA(Phe) <=> AMP + Diphosphate + L-Phenylalanyl-tRNA(Phe) (R03660, EC 6.1.1.20). Catalysed by phenylalanyl-tRNA synthetase beta chain: 141712235.
  L-Aspartate => L-Aspartyl-tRNA(Asp). tRNA(Asp) + L-Aspartate + ATP <=> L-Aspartyl-tRNA(Asp) + Diphosphate + AMP (R05577, EC 6.1.1.12). Catalysed by aspartyl-tRNA synthetase: 141699973.

[Other genes on the map]
  trnN-GUU (39331420): tRNA Asn [K14220]
  trnN-GUU (39331435): tRNA Asn [K14220]
  tRNA-Asn (68216301): tRNA Asn [K14220]
  trnD-GUC (39331344): tRNA Asp [K14221]
  tRNA-Asp (68216344): tRNA Asp [K14221]
  trnC-GCA (39331341): tRNA Cys [K14222]
  tRNA-Cys (68216304): tRNA Cys [K14222]
  trnQ-UUG (39331327): tRNA Gln [K14223]
  tRNA-Gln (68216300): tRNA Gln [K14223]
  trnH-GUG (39331452): tRNA His [K14226]
  tRNA-His (68216269): tRNA His [K14226]
  tRNA-His (68216320): tRNA His [K14226]
  trnW-CCA (39331382): tRNA Trp [K14235]
  tRNA-Trp (68216292): tRNA Trp [K14235]
  trnY-GUA (39331345): tRNA Tyr [K14236]
  tRNA-Tyr (68216305): tRNA Tyr [K14236]
